Vesicle trafficking > multi-pathway trafficking regulation > clathrin coated vesicle (CCV) machinery > clathrin triskelion structure > heavy chain
Oryza sativa Japonica Group, MapMan bin assignment (MapMan store resource 541)

Identifier: 22.5.1.1.1
Parent bin: Vesicle trafficking > multi-pathway trafficking regulation > clathrin coated vesicle (CCV) machinery > clathrin triskelion structure

Genes assigned to this bin (2):
- LOC4349546 (clathrin heavy chain 1-like)
- LOC4351255 (clathrin heavy chain 2-like)
